Organism: Flavobacterium tibetense. Proteins placed by automatic annotation (unreviewed entries).

Member: tRNA-guanosine(34) preQ1 transglycosylase (EC 2.4.2.29). Genes: tgt (DPN68_12535, A0A365NYL9)
  7-aminomethyl-7-carbaguanine + guanosine(34) in tRNA = 7-aminomethyl-7-carbaguanosine(34) in tRNA + guanine [RHEA:24104]
Member: S-adenosylmethionine:tRNA ribosyltransferase-isomerase (EC 2.4.99.17). Genes: queA (DPN68_07230, A0A365P294)
  7-aminomethyl-7-carbaguanosine(34) in tRNA + S-adenosyl-L-methionine = epoxyqueuosine(34) in tRNA + adenine + L-methionine + 2 H(+) [RHEA:32155]
Member: epoxyqueuosine reductase (EC 1.17.99.6). Genes: queG (DPN68_10475, A0A365NZV3)
  epoxyqueuosine(34) in tRNA + AH2 = queuosine(34) in tRNA + A + H2O [RHEA:32159]

Pathway: tRNA-queuosine biosynthesis (trna modification) in Flavobacterium tibetense.
